MapMan bin: Amino acid metabolism > shikimate group amino acid biosynthesis > shikimate pathway > shikimate kinase
Species: Spirodela polyrhiza
Database: MapMan bin assignment (MapMan store resource 545)
Identifier: 4.5.1.4
Parent bin: Amino acid metabolism > shikimate group amino acid biosynthesis > shikimate pathway

Genes assigned to this bin (2):
- spipo15g0004200
- spipo9g0059000
